MapMan bin: External stimuli response > carbon dioxide > sensing and signalling > bicarbonate signal transducer (RHC1)
Species: Chenopodium quinoa
Database: MapMan bin assignment (MapMan store resource 546)
Identifier: 26.2.1.1
Parent bin: External stimuli response > carbon dioxide > sensing and signalling

Genes assigned to this bin (2):
- aur62010526-ra
- aur62017369-ra
